TCA cycle in Lacunisphaera limnophila IG16b

Genome GCF_001746835.1 (Verrucomicrobiota); 12 of 16 orthologous groups present.

- GltA, Citrate synthase (COG0372; EC 2.3.3.16): Verru16B_RS02205 (WP_069960756.1, 431 aa)
  oxaloacetate + acetyl-CoA + H2O = citrate + CoA + H(+)
- AcnA, Aconitase A (COG1048; EC 4.2.1.3): Verru16B_RS14685 (WP_069962983.1, 891 aa)
  citrate = D-threo-isocitrate
- IcdM, Isocitrate dehydrogenase (COG2838; EC 1.1.1.42): Verru16B_RS14885 (WP_069963021.1, 742 aa)
  D-threo-isocitrate + NADP(+) = 2-oxoglutarate + CO2 + NADPH
- SucA, 2-oxoglutarate dehydrogenase complex, dehydrogenase (E1) component (COG0567; EC 1.2.4.2): Verru16B_RS11680 (WP_069962447.1, 923 aa)
  N(6)-[(R)-lipoyl]-L-lysyl-[protein] + 2-oxoglutarate + H(+) = N(6)-[(R)-S(8)-succinyldihydrolipoyl]-L-lysyl-[protein] + CO2
- SucD, Succinyl-CoA synthetase, alpha subunit (COG0074; EC 6.2.1.5): Verru16B_RS11510 (WP_069962419.1, 307 aa)
  succinate + ATP + CoA = succinyl-CoA + ADP + phosphate
- SucC, Succinyl-CoA synthetase, beta subunit (COG0045; EC 6.2.1.5): Verru16B_RS11515 (WP_069962420.1, 393 aa)
  succinate + ATP + CoA = succinyl-CoA + ADP + phosphate
- SdhA, Succinate dehydrogenase, flavoprotein subunit (COG1053; EC 1.3.5.1): Verru16B_RS04040 (WP_069961086.1, 640 aa)
  a quinone + succinate = fumarate + a quinol
- SdhB/FrdB, Succinate dehydrogenase, Fe-S protein subunit (COG0479; EC 1.3.5.1): Verru16B_RS04035 (WP_069961085.1, 270 aa)
  a quinone + succinate = fumarate + a quinol
- TtdA, Fumarate hydratase class I, N-terminal domain (COG1951; EC 4.2.1.2): Verru16B_RS08390 (WP_069961862.1, 546 aa)
  (S)-malate = fumarate + H2O
- FumA, Fumarate hydratase class I, C-terminal domain (COG1838; EC 4.2.1.2): Verru16B_RS08390 (WP_069961862.1, 546 aa)
  (S)-malate = fumarate + H2O
- Mdh, Malate dehydrogenase (COG0039; EC 1.1.1.37): Verru16B_RS04860 (WP_069961234.1, 327 aa)
  (S)-malate + NAD(+) = oxaloacetate + NADH + H(+)
- AllD, Malate dehydrogenase (COG2055; EC 1.1.1.37): Verru16B_RS16350 (WP_069963291.1, 365 aa)
  (S)-malate + NAD(+) = oxaloacetate + NADH + H(+)
Not found in this genome: AcnB (COG1049), Icd (COG0538), LeuB (COG0473), FumC (COG0114)
